Path2Models BMID000000141837: Benzoate degradation
Organism: Caldicellulosiruptor kronotskyensis (strain DSM 18902 / VKM B-2412 / 2002)
4 reactions and 1 gene.
The model assigns no subsystems; reactions are grouped by the KEGG pathway of their KEGG reaction, so a group may be only a fragment of its pathway. Arrows are two-way because the pipeline did not curate directions.

reaction | equation | compartment | EC | gene rule | PMID
Glutaconyl-1-CoA carboxy-lyase | H(+) + trans-glutaconyl-CoA <=> CO(2) + crotonoyl-CoA(4-) | intracellular | 1.3.8.6, 4.1.1.70 | MetaCyc_GI5C_342_MONOMER | -
4-Oxalocrotonate carboxy-lyase | H(+) + (3E)-2-oxohex-3-enedioate <=> CO(2) + 2-Hydroxy-2,4-pentadienoate | intracellular | 4.1.1.77 | - | -
acetaldehyde:NAD+ oxidoreductase (CoA-acetylating) | H(+) + NADH(2-) + acetyl-CoA(4-) <=> CoA + acetaldehyde + NAD(+) | intracellular | 1.2.1.10 | - | -
2-Hydroxymuconate semialdehyde:NAD+ 6-oxidoreductase | 2-Hydroxymuconate semialdehyde + H2O + NAD(+) <=> H(+) + NADH(2-) + (3E)-2-oxohex-3-enedioate | intracellular | 1.2.1.-, 1.2.1.32, 1.2.1.85 | - | -